Organism: Asparagus officinalis
Source: MapMan bin assignment (PLAZA 5.0)

Genes assigned to this bin (1):
- evm.TU.AsparagusV1_07.583.V1.1

MapMan bin: Cellular respiration > oxidative phosphorylation > NADH dehydrogenase complex > non-core modules > alpha subcomplex > component NDUFA8
Identifier: 2.4.1.4.1.7
Parent bin: Cellular respiration > oxidative phosphorylation > NADH dehydrogenase complex > non-core modules > alpha subcomplex
